Fatty acid elongation - Trachypithecus francoisi (Francois's langur)
KEGG pathway tfn00062
Organism: Trachypithecus francoisi (Francois's langur) (Eukaryotes > Animals > Mammals > Primates)
The steps and any description are KEGG's general ones. This genome's genes are matched to them by orthology.
Class: Metabolism > Lipid metabolism

Fatty acid elongation in mitochondria (module M00085, complete in this genome)
1. Acyl-CoA + Acetyl-CoA => 3-Oxoacyl-CoA. Acyl-CoA + Acetyl-CoA <=> CoA + 3-Oxoacyl-CoA (R00391, EC 2.3.1.16). Catalysed by acetyl-CoA acyltransferase 2: ACAA2 (117063912), 117083992; acetyl-CoA acyltransferase: HADHB (117062603).
2. 3-Oxoacyl-CoA <=> (3S)-3-Hydroxyacyl-CoA. (3S)-3-Hydroxyacyl-CoA + NAD+ <=> 3-Oxoacyl-CoA + NADH + H+ (R01778, EC 1.1.1.211, 1.1.1.35). Catalysed by 3-hydroxyacyl-CoA dehydrogenase: HADH (117085761); enoyl-CoA hydratase / long-chain 3-hydroxyacyl-CoA dehydrogenase: HADHA (117062602).
3. (3S)-3-Hydroxyacyl-CoA <=> trans-2,3-Dehydroacyl-CoA. (3S)-3-Hydroxyacyl-CoA <=> trans-2,3-Dehydroacyl-CoA + H2O (R02685, EC 4.2.1.17). Catalysed by enoyl-CoA hydratase: ECHS1 (117082025); enoyl-CoA hydratase / long-chain 3-hydroxyacyl-CoA dehydrogenase: HADHA.
4. trans-2,3-Dehydroacyl-CoA => Acyl-CoA. Acyl-CoA + NADP+ <=> trans-2,3-Dehydroacyl-CoA + NADPH + H+ (R07162, EC 1.3.1.38). Catalysed by mitochondrial enoyl-[acyl-carrier protein] reductase / trans-2-enoyl-CoA reductase: MECR (117092992).
5. From the substrate of step 1: Butanoyl-CoA + Acetyl-CoA => 3-Oxohexanoyl-CoA. Acetyl-CoA + Butanoyl-CoA <=> CoA + 3-Oxohexanoyl-CoA (R01177, EC 2.3.1.16). Catalysed by acetyl-CoA acyltransferase 2: ACAA2, 117083992; acetyl-CoA acyltransferase: HADHB.
6. 3-Oxohexanoyl-CoA <=> (S)-Hydroxyhexanoyl-CoA. (S)-Hydroxyhexanoyl-CoA + NAD+ <=> 3-Oxohexanoyl-CoA + NADH + H+ (R04748, EC 1.1.1.211, 1.1.1.35). Catalysed by 3-hydroxyacyl-CoA dehydrogenase: HADH; enoyl-CoA hydratase / long-chain 3-hydroxyacyl-CoA dehydrogenase: HADHA.
7. (S)-Hydroxyhexanoyl-CoA <=> trans-Hex-2-enoyl-CoA. (S)-Hydroxyhexanoyl-CoA <=> trans-Hex-2-enoyl-CoA + H2O (R04749, EC 4.2.1.17). Catalysed by enoyl-CoA hydratase: ECHS1; enoyl-CoA hydratase / long-chain 3-hydroxyacyl-CoA dehydrogenase: HADHA.
8. trans-Hex-2-enoyl-CoA => Hexanoyl-CoA. trans-Hex-2-enoyl-CoA + NADPH + H+ <=> Hexanoyl-CoA + NADP+ (R06985, EC 1.3.1.38). Catalysed by mitochondrial enoyl-[acyl-carrier protein] reductase / trans-2-enoyl-CoA reductase: MECR.
9. Hexanoyl-CoA + Acetyl-CoA => 3-Oxooctanoyl-CoA. Hexanoyl-CoA + Acetyl-CoA <=> CoA + 3-Oxooctanoyl-CoA (R04747, EC 2.3.1.16). Catalysed by acetyl-CoA acyltransferase 2: ACAA2, 117083992; acetyl-CoA acyltransferase: HADHB.
10. 3-Oxooctanoyl-CoA <=> (S)-3-Hydroxyoctanoyl-CoA. (S)-3-Hydroxyoctanoyl-CoA + NAD+ <=> 3-Oxooctanoyl-CoA + NADH + H+ (R04745, EC 1.1.1.211, 1.1.1.35). Catalysed by 3-hydroxyacyl-CoA dehydrogenase: HADH; enoyl-CoA hydratase / long-chain 3-hydroxyacyl-CoA dehydrogenase: HADHA.
11. (S)-3-Hydroxyoctanoyl-CoA <=> trans-Oct-2-enoyl-CoA. (S)-3-Hydroxyoctanoyl-CoA <=> trans-Oct-2-enoyl-CoA + H2O (R04746, EC 4.2.1.17). Catalysed by enoyl-CoA hydratase: ECHS1; enoyl-CoA hydratase / long-chain 3-hydroxyacyl-CoA dehydrogenase: HADHA.
12. trans-Oct-2-enoyl-CoA => Octanoyl-CoA. Octanoyl-CoA + NADP+ <=> trans-Oct-2-enoyl-CoA + NADPH + H+ (R03776, EC 1.3.1.38). Catalysed by mitochondrial enoyl-[acyl-carrier protein] reductase / trans-2-enoyl-CoA reductase: MECR.
13. Octanoyl-CoA + Acetyl-CoA => 3-Oxodecanoyl-CoA. Octanoyl-CoA + Acetyl-CoA <=> CoA + 3-Oxodecanoyl-CoA (R03778, EC 2.3.1.16). Catalysed by acetyl-CoA acyltransferase 2: ACAA2, 117083992; acetyl-CoA acyltransferase: HADHB.
14. 3-Oxodecanoyl-CoA <=> (S)-Hydroxydecanoyl-CoA. (S)-Hydroxydecanoyl-CoA + NAD+ <=> 3-Oxodecanoyl-CoA + NADH + H+ (R04743, EC 1.1.1.211, 1.1.1.35). Catalysed by 3-hydroxyacyl-CoA dehydrogenase: HADH; enoyl-CoA hydratase / long-chain 3-hydroxyacyl-CoA dehydrogenase: HADHA.
15. (S)-Hydroxydecanoyl-CoA <=> trans-Dec-2-enoyl-CoA. (S)-Hydroxydecanoyl-CoA <=> trans-Dec-2-enoyl-CoA + H2O (R04744, EC 4.2.1.17). Catalysed by enoyl-CoA hydratase: ECHS1; enoyl-CoA hydratase / long-chain 3-hydroxyacyl-CoA dehydrogenase: HADHA.
16. trans-Dec-2-enoyl-CoA => Decanoyl-CoA. Decanoyl-CoA + NADP+ <=> trans-Dec-2-enoyl-CoA + NADPH + H+ (R04753, EC 1.3.1.38). Catalysed by mitochondrial enoyl-[acyl-carrier protein] reductase / trans-2-enoyl-CoA reductase: MECR.
17. Decanoyl-CoA + Acetyl-CoA => 3-Oxododecanoyl-CoA. Decanoyl-CoA + Acetyl-CoA <=> CoA + 3-Oxododecanoyl-CoA (R04742, EC 2.3.1.16). Catalysed by acetyl-CoA acyltransferase 2: ACAA2, 117083992; acetyl-CoA acyltransferase: HADHB.
18. 3-Oxododecanoyl-CoA <=> (S)-3-Hydroxydodecanoyl-CoA. (S)-3-Hydroxydodecanoyl-CoA + NAD+ <=> 3-Oxododecanoyl-CoA + NADH + H+ (R04741, EC 1.1.1.211, 1.1.1.35). Catalysed by 3-hydroxyacyl-CoA dehydrogenase: HADH; enoyl-CoA hydratase / long-chain 3-hydroxyacyl-CoA dehydrogenase: HADHA.
19. (S)-3-Hydroxydodecanoyl-CoA <=> 2-trans-Dodecenoyl-CoA. (S)-3-Hydroxydodecanoyl-CoA <=> 2-trans-Dodecenoyl-CoA + H2O (R04170, EC 4.2.1.17). Catalysed by enoyl-CoA hydratase: ECHS1; enoyl-CoA hydratase / long-chain 3-hydroxyacyl-CoA dehydrogenase: HADHA.
20. 2-trans-Dodecenoyl-CoA => Lauroyl-CoA. Lauroyl-CoA + NADP+ <=> 2-trans-Dodecenoyl-CoA + NADPH + H+ (R03856, EC 1.3.1.38). Catalysed by mitochondrial enoyl-[acyl-carrier protein] reductase / trans-2-enoyl-CoA reductase: MECR.
21. Lauroyl-CoA + Acetyl-CoA => 3-Oxotetradecanoyl-CoA. Lauroyl-CoA + Acetyl-CoA <=> CoA + 3-Oxotetradecanoyl-CoA (R03858, EC 2.3.1.16). Catalysed by acetyl-CoA acyltransferase 2: ACAA2, 117083992; acetyl-CoA acyltransferase: HADHB.
22. 3-Oxotetradecanoyl-CoA <=> (S)-3-Hydroxytetradecanoyl-CoA. (S)-3-Hydroxytetradecanoyl-CoA + NAD+ <=> 3-Oxotetradecanoyl-CoA + NADH (R04739, EC 1.1.1.211, 1.1.1.35). Catalysed by 3-hydroxyacyl-CoA dehydrogenase: HADH; enoyl-CoA hydratase / long-chain 3-hydroxyacyl-CoA dehydrogenase: HADHA.
23. (S)-3-Hydroxytetradecanoyl-CoA <=> trans-Tetradec-2-enoyl-CoA. (S)-3-Hydroxytetradecanoyl-CoA <=> trans-Tetradec-2-enoyl-CoA + H2O (R04740, EC 4.2.1.17). Catalysed by enoyl-CoA hydratase: ECHS1; enoyl-CoA hydratase / long-chain 3-hydroxyacyl-CoA dehydrogenase: HADHA.
24. trans-Tetradec-2-enoyl-CoA => Tetradecanoyl-CoA. Tetradecanoyl-CoA + NADP+ <=> trans-Tetradec-2-enoyl-CoA + NADPH + H+ (R03989, EC 1.3.1.38). Catalysed by mitochondrial enoyl-[acyl-carrier protein] reductase / trans-2-enoyl-CoA reductase: MECR.
25. Tetradecanoyl-CoA + Acetyl-CoA => 3-Oxopalmitoyl-CoA. Tetradecanoyl-CoA + Acetyl-CoA <=> CoA + 3-Oxopalmitoyl-CoA (R03991, EC 2.3.1.16). Catalysed by acetyl-CoA acyltransferase 2: ACAA2, 117083992; acetyl-CoA acyltransferase: HADHB.
26. 3-Oxopalmitoyl-CoA <=> (S)-3-Hydroxyhexadecanoyl-CoA. (S)-3-Hydroxyhexadecanoyl-CoA + NAD+ <=> 3-Oxopalmitoyl-CoA + NADH + H+ (R04737, EC 1.1.1.211, 1.1.1.35). Catalysed by 3-hydroxyacyl-CoA dehydrogenase: HADH; enoyl-CoA hydratase / long-chain 3-hydroxyacyl-CoA dehydrogenase: HADHA.
27. (S)-3-Hydroxyhexadecanoyl-CoA <=> trans-Hexadec-2-enoyl-CoA. (S)-3-Hydroxyhexadecanoyl-CoA <=> trans-Hexadec-2-enoyl-CoA + H2O (R04738, EC 4.2.1.17). Catalysed by enoyl-CoA hydratase: ECHS1; enoyl-CoA hydratase / long-chain 3-hydroxyacyl-CoA dehydrogenase: HADHA.
28. trans-Hexadec-2-enoyl-CoA => Palmitoyl-CoA. Palmitoyl-CoA + NADP+ <=> trans-Hexadec-2-enoyl-CoA + NADPH + H+ (R01278, EC 1.3.1.38). Catalysed by mitochondrial enoyl-[acyl-carrier protein] reductase / trans-2-enoyl-CoA reductase: MECR.

Further reactions
* Palmitoyl-CoA => Hexadecanoic acid. Palmitoyl-CoA + H2O <=> CoA + Hexadecanoic acid (R01274, EC 3.1.2.2, 3.1.2.22). Catalysed by acyl-coenzyme A thioesterase 1/2/4: 117069371, ACOT4 (117069372), 117069375; palmitoyl-protein thioesterase: PPT2 (117086991), PPT1 (117092805); acyl-coenzyme A thioesterase 7: ACOT7 (117093402).
* Malonyl-CoA + Very-long-chain acyl-CoA => Very-long-chain 3-oxoacyl-CoA. Very-long-chain acyl-CoA + Malonyl-CoA <=> Very-long-chain 3-oxoacyl-CoA + CO2 + CoA (R10825, EC 2.3.1.199). Catalysed by elongation of very long chain fatty acids protein 6: ELOVL6 (117085788); elongation of very long chain fatty acids protein 2: ELOVL2 (117086722); elongation of very long chain fatty acids protein 5: ELOVL5 (117087368); elongation of very long chain fatty acids protein 1: ELOVL1 (117092736); elongation of very long chain fatty acids protein 3: ELOVL3 (117067743); elongation of very long chain fatty acids protein 4: ELOVL4 (117097580); elongation of very long chain fatty acids protein 7: ELOVL7 (117065166).
* Very-long-chain 3-oxoacyl-CoA => Very-long-chain (3R)-3-hydroxyacyl-CoA. Very-long-chain (3R)-3-hydroxyacyl-CoA + NADP+ <=> Very-long-chain 3-oxoacyl-CoA + NADPH + H+ (R10826, EC 1.1.1.330). Catalysed by 17beta-estradiol 17-dehydrogenase / very-long-chain 3-oxoacyl-CoA reductase: HSD17B12 (117081598).
* Very-long-chain (3R)-3-hydroxyacyl-CoA => Very-long-chain trans-2,3-dehydroacyl-CoA. Very-long-chain (3R)-3-hydroxyacyl-CoA <=> Very-long-chain trans-2,3-dehydroacyl-CoA + H2O (R10827, EC 4.2.1.134). Catalysed by very-long-chain (3R)-3-hydroxyacyl-CoA dehydratase: HACD3 (117070488), HACD1 (117082344), HACD2 (117083397), HACD4 (117098636).
* Very-long-chain trans-2,3-dehydroacyl-CoA => Long-chain acyl-CoA. Very-long-chain acyl-CoA + NADP+ <=> Very-long-chain trans-2,3-dehydroacyl-CoA + NADPH + H+ (R10828, EC 1.3.1.93). Catalysed by very-long-chain enoyl-CoA reductase: TECR (117076184).
* Long-chain acyl-CoA => Long-chain fatty acid. Long-chain acyl-CoA + H2O <=> Long-chain fatty acid + CoA (R09450, EC 3.1.2.2). Catalysed by acyl-coenzyme A thioesterase 1/2/4: 117069371, ACOT4, 117069375; acyl-coenzyme A thioesterase THEM4: 117074346, THEM4 (117074518); acyl-coenzyme A thioesterase 7: ACOT7; acyl-coenzyme A thioesterase THEM5: THEM5 (117076104); acyl-coenzyme A thioesterase MBLAC2: MBLAC2 (117064928).

Modules complete in this genome
* Fatty acid elongation in endoplasmic reticulum (M00415)
* Fatty acid elongation in mitochondria (M00085)
